# Cell cycle organisation > cell cycle control > regulation > MuvB/DREAM regulatory complexes

Organism: Lupinus albus
Source: MapMan bin assignment (PLAZA 5.0)

Cell cycle organisation > cell cycle control > regulation > MuvB/DREAM regulatory complexes > component ALY (3):
Lalb_Chr07g0177631 Lalb_Chr06g0167641 Lalb_Chr15g0077241

Cell cycle organisation > cell cycle control > regulation > MuvB/DREAM regulatory complexes > component LIN52-like (2):
Lalb_Chr11g0061231, Lalb_Chr08g0246851

Cell cycle organisation > cell cycle control > regulation > MuvB/DREAM regulatory complexes > component TCX5/6 (5):
- Lalb_Chr24g0397521
- Lalb_Chr16g0388091
- Lalb_Chr14g0371611
- Lalb_Chr05g0222991
- Lalb_Chr08g0243181

Cell cycle organisation > cell cycle control > regulation > MuvB/DREAM regulatory complexes > E2F-DP dimer (10):
- Lalb_Chr01g0000931
- Lalb_Chr01g0004971
- Lalb_Chr01g0017891
- Lalb_Chr03g0028341
- Lalb_Chr08g0246151
- Lalb_Chr09g0320211
- Lalb_Chr19g0136301
- Lalb_Chr19g0136311
- Lalb_Chr19g0139961
- Lalb_Chr25g0288081

Identifier: 13.1.2.1
Parent bin: Cell cycle organisation > cell cycle control > regulation
Child terms with annotated genes: Cell cycle organisation > cell cycle control > regulation > MuvB/DREAM regulatory complexes > component ALY (3); Cell cycle organisation > cell cycle control > regulation > MuvB/DREAM regulatory complexes > component LIN52-like (2); Cell cycle organisation > cell cycle control > regulation > MuvB/DREAM regulatory complexes > component TCX5/6 (5); Cell cycle organisation > cell cycle control > regulation > MuvB/DREAM regulatory complexes > E2F-DP dimer (10)
